Organism: Oryza sativa ssp. indica
Source: MapMan bin assignment (PLAZA 5.0)

Genes assigned to this bin (1):
- OsR498G0100261800.01

MapMan bin: Cell wall organisation > cutin and suberin > export > cuticular lipid exporter (PEC1)
Identifier: 21.9.4.3
Parent bin: Cell wall organisation > cutin and suberin > export
